A KEGG organism pathway
Organism: Arcanobacterium phocisimile (Prokaryotes > Bacteria > Actinomycetota > Arcanobacterium)
Genes are placed on KEGG's reference pathway by orthology. The organism may not use every step.

[Genes]
JTE88_01760: undecaprenyl/decaprenyl-phosphate alpha-N-acetylglucosaminyl 1-phosphate transferase [K02851; EC 2.7.8.33, 2.7.8.35]
cysE (JTE88_02395): serine O-acetyltransferase [K00640; EC 2.3.1.30]

The pathway described above: Exopolysaccharide biosynthesis - Arcanobacterium phocisimile
KEGG pathway apho00543
Class: Metabolism > Glycan biosynthesis and metabolism
